# Nitrogen metabolism - Komagataeibacter oboediens
KEGG pathway koi00910
Organism: Komagataeibacter oboediens (Prokaryotes > Bacteria > Alphaproteobacteria > Komagataeibacter)
The steps and any description are KEGG's general ones. This genome's genes are matched to them by orthology.
Class: Metabolism > Energy metabolism

The biological process of the nitrogen cycle is a complex interplay among different microorganisms catalyzing different reactions, where nitrogen is found in various oxidation states ranging from +5 in nitrate to -3 in ammonia. The core nitrogen cycle involves four reduction pathways and two oxidation pathways. Nitrogen fixation is the process of reducing atmospheric molecular nitrogen to ammonia, a biologically useful reduced form incorporated into amino acids and other vital compounds. The ability of fixing atmospheric nitrogen by the nitrogenase enzyme complex is present in restricted prokaryotes (diazotrophs). The other reduction pathways are assimilatory nitrate reduction and dissimilatory nitrate reduction both for conversion to ammonia, and denitrification. Denitrification is a respiration in which nitrate or nitrite is reduced as a terminal electron acceptor under low oxygen or anoxic conditions, producing gaseous nitrogen compounds (N2, NO and N2O) to the atmosphere. The two oxidation pathways are nitrification and anaerobic ammonium oxidation (anammox). Nitrification is the oxidation of ammonia (NH3) with oxygen into nitrite followed by the oxidation of nitrite into nitrate. The first step is performed by ammonia-oxidizing microorganisms (e.g., Nitrosomonas and Nitrosococcus) and the second step by nitrite-oxidizing microorganisms (e.g., Nitrobacter). Anammox is a biochemical process of oxidizing ammonium (NH4+) into dinitrogen gas (N2) using nitrite as an electron acceptor. It occurs in the anammoxosome, a membrane bound compartment inside the cytoplasm, of anammox bacteria (e.g., Planctomycetes).

Reactions:
* Nitrite => Ammonia. Ammonia + 3 NAD+ + 2 H2O <=> Nitrite + 3 NADH + 3 H+ (R00787, EC 1.7.1.15). Catalysed by nitrite reductase (NADH) large subunit: nirB (LV478_14375).
* Carbamoyl phosphate => Carbamate. ATP + Carbamate <=> ADP + Carbamoyl phosphate (R01395, EC 2.7.2.2). Catalysed by carbamate kinase: LV478_11305.
* Ammonia => L-Glutamine. ATP + L-Glutamate + Ammonia <=> ADP + Orthophosphate + L-Glutamine (R00253, EC 6.3.1.2). Catalysed by glutamine synthetase: glnA (LV478_07005), LV478_11200.
* L-Glutamate <=> Ammonia. L-Glutamate + NADP+ + H2O <=> 2-Oxoglutarate + Ammonia + NADPH + H+ (R00248, EC 1.4.1.13). Catalysed by glutamate synthase (NADPH) large chain: gltB (LV478_08715); glutamate synthase (NADPH) small chain: LV478_08710.
* L-Glutamine => L-Glutamate. 2 L-Glutamate + NADP+ <=> L-Glutamine + 2-Oxoglutarate + NADPH + H+ (R00114, EC 1.4.1.13). Catalysed by glutamate synthase (NADPH) large chain: gltB; glutamate synthase (NADPH) small chain: LV478_08710.
* CO2 => HCO3-. HCO3- + H+ <=> CO2 + H2O (R10092, EC 4.2.1.1). Catalysed by carbonic anhydrase: LV478_08380.
* HCO3- + Cyanate => Carbamate. Cyanate + H+ + HCO3- <=> CO2 + Carbamate (R03546, EC 4.2.1.104). Catalysed by cyanate lyase: cynS (LV478_14620).
* 2-Nitropropane => Nitrite. Ethylnitronate + Oxygen + Reduced FMN <=> Acetaldehyde + Nitrite + FMN + H2O (R00025, EC 1.13.12.16). Catalysed by nitronate monooxygenase: LV478_14695.
* Nitrile => Ammonia. Nitrile + 2 H2O <=> Carboxylate + Ammonia (R00540, EC 3.5.5.1). Catalysed by nitrilase: LV478_01220, LV478_00285.

Other genes on the map:
* LV478_14365: NarK/NasA family nitrate transporter [K02575]
* LV478_14635: CmpA/NrtA family ABC transporter substrate-binding protein [K15576]
* ntrB (LV478_14630): nitrate ABC transporter permease [K15577]
* LV478_14625: ABC transporter ATP-binding protein [K15578; EC 7.3.2.4]
